A KEGG organism pathway
Organism: Mesoplasma lactucae (Prokaryotes > Bacteria > Mycoplasmatota > Mesoplasma)
The steps and any description are KEGG's general ones. This genome's genes are matched to them by orthology.

## Genes
CP520_01865: 16S ribosomal RNA [K01977]
CP520_02530: 16S ribosomal RNA [K01977]
CP520_02545: 16S ribosomal RNA [K01977]
CP520_01860: 23S ribosomal RNA [K01980]
CP520_02525: 23S ribosomal RNA [K01980]
CP520_02540: 23S ribosomal RNA [K01980]
rrf (CP520_01855): 5S ribosomal RNA [K01985]
rrf (CP520_02520): 5S ribosomal RNA [K01985]
rrf (CP520_02535): 5S ribosomal RNA [K01985]
rpsB (CP520_00620): 30S ribosomal protein S2 [K02967]
CP520_00140: 30S ribosomal protein S3 [K02982]
CP520_02235: 30S ribosomal protein S4 [K02986]
CP520_00195: 30S ribosomal protein S5 [K02988]
rpsF (CP520_02985): 30S ribosomal protein S6 [K02990]
CP520_03500: 30S ribosomal protein S7 [K02992]
CP520_00180: 30S ribosomal protein S8 [K02994]
CP520_00305: 30S ribosomal protein S9 [K02996]
CP520_00105: 30S ribosomal protein S10 [K02946]
CP520_00235: 30S ribosomal protein S11 [K02948]
CP520_03495: 30S ribosomal protein S12 [K02950]
CP520_00230: 30S ribosomal protein S13 [K02952]
CP520_00175: type Z 30S ribosomal protein S14 [K02954]
CP520_01605: 30S ribosomal protein S15 [K02956]
CP520_00885: 30S ribosomal protein S16 [K02959]
CP520_00155: 30S ribosomal protein S17 [K02961]
rpsR (CP520_02975): 30S ribosomal protein S18 [K02963]
CP520_00130: 30S ribosomal protein S19 [K02965]
CP520_01230: 30S ribosomal protein S20 [K02968]
CP520_01390: 30S ribosomal protein S21 [K02970]
CP520_02905: 50S ribosomal protein L1 [K02863]
rplB (CP520_00125): 50S ribosomal protein L2 [K02886]
CP520_00110: 50S ribosomal protein L3 [K02906]
CP520_00115: 50S ribosomal protein L4 [K02926]
CP520_00170: 50S ribosomal protein L5 [K02931]
CP520_00185: 50S ribosomal protein L6 [K02933]
rplI (CP520_02965): 50S ribosomal protein L9 [K02939]
CP520_02900: 50S ribosomal protein L10 [K02864]
rplK (CP520_02910): 50S ribosomal protein L11 [K02867]
CP520_02895: 50S ribosomal protein L7/L12 [K02935]
CP520_00300: 50S ribosomal protein L13 [K02871]
CP520_00160: 50S ribosomal protein L14 [K02874]
CP520_00200: 50S ribosomal protein L15 [K02876]
CP520_00145: 50S ribosomal protein L16 [K02878]
CP520_00245: 50S ribosomal protein L17 [K02879]
CP520_00190: 50S ribosomal protein L18 [K02881]
CP520_00900: 50S ribosomal protein L19 [K02884]
CP520_00460: 50S ribosomal protein L20 [K02887]
rplU (CP520_00585): 50S ribosomal protein L21 [K02888]
CP520_00135: 50S ribosomal protein L22 [K02890]
CP520_00120: 50S ribosomal protein L23 [K02892]
CP520_00165: 50S ribosomal protein L24 [K02895]
CP520_00595: 50S ribosomal protein L27 [K02899]
CP520_02075: 50S ribosomal protein L28 [K02902]
rpmC (CP520_00150): 50S ribosomal protein L29 [K02904]
CP520_03405: 50S ribosomal protein L31 [K02909]
CP520_01825: 50S ribosomal protein L32 [K02911]
rpmG (CP520_01715): 50S ribosomal protein L33 [K02913]
rpmG (CP520_02925): 50S ribosomal protein L33 [K02913]
CP520_03145: 50S ribosomal protein L34 [K02914]
CP520_00455: 50S ribosomal protein L35 [K02916]
CP520_00225: 50S ribosomal protein L36 [K02919]

The pathway described above: Ribosome - Mesoplasma lactucae
KEGG pathway mlac03010
Class: Genetic Information Processing > Translation
